FMN biosynthesis in Alteromonas mediterranea DE

Class: Cofactor biosynthesis. Proteins placed by automatic annotation (unreviewed entries).

Sub-pathway: FMN from riboflavin (ATP route)
Step 1 of 1: riboflavin kinase (EC 2.7.1.26); FAD synthase (EC 2.7.7.2). Genes: MADE_1012670 (F2G7R9)
  riboflavin + ATP = FMN + ADP + H(+) [RHEA:14357]
  FMN + ATP + H(+) = FAD + diphosphate [RHEA:17237]
